Organism: Kribbella sandramycini. Proteins placed by automatic annotation (unreviewed entries).

Other members. Genes: fahA (HPO96_06965, A0A7Y4NZH1)

Pathway: L-phenylalanine degradation (amino-acid degradation) in Kribbella sandramycini.
